Organism: Latilactobacillus sakei CBA3614, genome GCF_009676365.1 (Bacilli); 31 of 67 orthologous groups of one pathway present.

- DusA, tRNA-dihydrouridine synthase (COG0042; EC 1.3.1.91): GJ664_RS02275 (WP_025015942.1, 328 aa)
  (1) 5,6-dihydrouridine(20) in tRNA + NADP(+) = uridine(20) in tRNA + NADPH + H(+). (2) 5,6-dihydrouridine(20) in tRNA + NAD(+) = uridine(20) in tRNA + NADH + H(+)
- MiaA, tRNA A37 N6-isopentenylltransferase MiaA (COG0324; EC 2.5.1.75): GJ664_RS00880 (WP_025016368.1, 310 aa)
  adenosine(37) in tRNA + dimethylallyl diphosphate = N(6)-dimethylallyladenosine(37) in tRNA + diphosphate
- TsaB, tRNA A37 threonylcarbamoyladenosine modification protein TsaB (COG1214): GJ664_RS05575 (WP_061827239.1, 241 aa)
- TsaC, tRNA A37 threonylcarbamoyladenosine synthetase subunit TsaC/SUA5/YrdC (COG0009; EC 2.7.7.87): GJ664_RS09645 (WP_011374834.1, 342 aa)
  L-threonine + hydrogencarbonate + ATP = L-threonylcarbamoyladenylate + diphosphate + H2O
- TsaD, tRNA A37 threonylcarbamoyltransferase TsaD (COG0533; EC 2.3.1.234): GJ664_RS05585 (WP_061827238.1, 344 aa)
  L-threonylcarbamoyladenylate + adenosine(37) in tRNA = N(6)-L-threonylcarbamoyladenosine(37) in tRNA + AMP + H(+)
- TsaE, tRNA A37 threonylcarbamoyladenosine biosynthesis protein TsaE (COG0802): GJ664_RS00960 (WP_035145960.1, 154 aa)
- TrmB, tRNA G46 N7-methylase TrmB (COG0220; EC 2.1.1.33): GJ664_RS07125 (WP_016264821.1, 213 aa)
  guanosine(46) in tRNA + S-adenosyl-L-methionine = N(7)-methylguanosine(46) in tRNA + S-adenosyl-L-homocysteine
- TrmD, tRNA G37 N-methylase TrmD (COG0336; EC 2.1.1.228): GJ664_RS07585 (WP_016264890.1, 246 aa)
  guanosine(37) in tRNA + S-adenosyl-L-methionine = N(1)-methylguanosine(37) in tRNA + S-adenosyl-L-homocysteine + H(+)
- MnmA, tRNA U34 2-thiouridine synthase MnmA/TrmU, contains the PP-loop ATPase domain (COG0482; EC 2.8.1.13): GJ664_RS07960 (WP_016264979.1, 367 aa)
  S-sulfanyl-L-cysteinyl-[protein] + uridine(34) in tRNA + AH2 + ATP = 2-thiouridine(34) in tRNA + L-cysteinyl-[protein] + A + AMP + diphosphate + H(+)
- MnmE, tRNA U34 5-carboxymethylaminomethyl modifying GTPase MnmE/TrmE (COG0486): GJ664_RS03760 (WP_035146623.1, 462 aa)
- MnmG, tRNA U34 5-carboxymethylaminomethyl modifying enzyme MnmG/GidA (COG0445): GJ664_RS03755 (WP_016264306.1, 630 aa)
- PcnB, tRNA nucleotidyltransferase/poly(A) polymerase (COG0617; EC 2.7.7.72): GJ664_RS09000 (WP_035145825.1, 397 aa)
  a tRNA precursor + 2 CTP + ATP = a tRNA with a 3' CCA end + 3 diphosphate
- QueA, S-adenosylmethionine:tRNA-ribosyltransferase-isomerase (queuine synthetase) (COG0809; EC 2.4.99.17): GJ664_RS05670 (WP_154255244.1, 343 aa)
  7-aminomethyl-7-carbaguanosine(34) in tRNA + S-adenosyl-L-methionine = epoxyqueuosine(34) in tRNA + adenine + L-methionine + 2 H(+)
- QueE, 7-carboxy-7-deazaguanine synthase NrdG/QueE (COG0602; EC:4.3.99.3): GJ664_RS01530 (WP_016265498.1, 193 aa)
  6-carboxy-5,6,7,8-tetrahydropterin + H(+) = 7-carboxy-7-carbaguanine + NH4(+)
- QueG, Epoxyqueuosine reductase QueG (queuosine biosynthesis) (COG1600; EC 1.17.99.6): GJ664_RS03960 (WP_016264335.1, 385 aa)
  epoxyqueuosine(34) in tRNA + AH2 = queuosine(34) in tRNA + A + H2O
- SpoU, tRNA G18 (ribose-2'-O)-methylase SpoU (COG0566; EC 2.1.1.34): GJ664_RS01145 (WP_016265437.1, 253 aa), GJ664_RS02685 (WP_011375369.1, 295 aa)
  guanosine(18) in tRNA + S-adenosyl-L-methionine = 2'-O-methylguanosine(18) in tRNA + S-adenosyl-L-homocysteine + H(+)
- TadA, tRNA(Arg) A34 adenosine deaminase TadA (COG0590; EC 3.5.4.33): GJ664_RS05505 (WP_049762124.1, 161 aa), GJ664_RS09715 (WP_039098857.1, 158 aa)
  adenosine(34) in tRNA + H2O + H(+) = inosine(34) in tRNA + NH4(+)
- RluF, tRNA(Tyr)-35 pseudouridylate synthase RluF (COG1187): GJ664_RS01395 (WP_025016048.1, 239 aa), GJ664_RS09095 (WP_011374726.1, 256 aa)
- Tgt, Queuine/archaeosine tRNA-ribosyltransferase (COG0343; EC 2.4.2.29): GJ664_RS05715 (WP_011374086.1, 380 aa)
  7-aminomethyl-7-carbaguanine + guanosine(34) in tRNA = 7-aminomethyl-7-carbaguanosine(34) in tRNA + guanine
- TilS, tRNA(Ile)-lysidine synthase TilS/MesJ or tRNA-C32 2-thiocytidine synthase TtcA (COG0037; EC 6.3.4.19;EC 2.8.1.-): GJ664_RS02295 (WP_061827118.1, 459 aa)
  cytidine(34) in tRNA(Ile2) + L-lysine + ATP = lysidine(34) in tRNA(Ile2) + AMP + diphosphate + H(+)
- TmcAL, tRNA(Met) C34-N4-acetylcytidine synthase TmcAL (COG1323; EC 6.3.4.-): GJ664_RS01180 (WP_025016026.1, 391 aa)
- Trm4, tRNA-C34 or C48 C5-methylase Trm4/Trm9 (COG0144; EC:2.1.1.229;EC 2.1.1.-): GJ664_RS07405 (WP_016264863.1, 447 aa)
  5-(carboxymethyl)uridine(34) in tRNA + S-adenosyl-L-methionine = 5-(2-methoxy-2-oxoethyl)uridine(34) in tRNA + S-adenosyl-L-homocysteine
- TrmA, tRNA/tmRNA/rRNA uracil-C5-methylase, TrmA/RlmC/RlmD family (COG2265; EC 2.1.1.35;EC 2.1.1.189;EC 2.1.1.190): GJ664_RS01635 (WP_011375170.1, 463 aa), GJ664_RS01970 (WP_011375239.1, 454 aa)
  uridine(54) in tRNA + S-adenosyl-L-methionine = 5-methyluridine(54) in tRNA + S-adenosyl-L-homocysteine + H(+); uridine(747) in 23S rRNA + S-adenosyl-L-methionine = 5-methyluridine(747) in 23S rRNA + S-adenosyl-L-homocysteine + H(+); uridine(1939) in 23S rRNA + S-adenosyl-L-methionine = 5-methyluridine(1939) in 23S rRNA + S-adenosyl-L-homocysteine + H(+)
- TrmFO, Folate-dependent tRNA-U54 methylase TrmFO/GidA (COG1206; EC 2.1.1.74): GJ664_RS08920 (WP_016265141.1, 436 aa)
  (1) uridine(54) in tRNA + (6R)-5,10-methylene-5,6,7,8-tetrahydrofolate + NADH + H(+) = 5-methyluridine(54) in tRNA + (6S)-5,6,7,8-tetrahydrofolate + NAD(+). (2) uridine(54) in tRNA + (6R)-5,10-methylene-5,6,7,8-tetrahydrofolate + NADPH + H(+) = 5-methyluridine(54) in tRNA + (6S)-5,6,7,8-tetrahydrofolate + NADP(+)
- TapT, tRNA-U47 aminocarboxypropyltransferase TapT (COG1187; EC:2.5.1.25): GJ664_RS01395 (WP_025016048.1, 239 aa), GJ664_RS09095 (WP_011374726.1, 256 aa)
  a uridine in tRNA + S-adenosyl-L-methionine = a 3-[(3S)-3-amino-3-carboxypropyl]uridine in tRNA + S-methyl-5'-thioadenosine + H(+)
- TrmK, tRNA-A22 N1-methylase (COG2384; EC 2.1.1.217): GJ664_RS08400 (WP_016265051.1, 235 aa)
  adenosine(22) in tRNA + S-adenosyl-L-methionine = N(1)-methyladenosine(22) in tRNA + S-adenosyl-L-homocysteine + H(+)
- TrmL, tRNA(Leu) C34 or U34 (ribose-2'-O)-methylase TrmL, contains SPOUT domain (COG0219; EC 2.1.1.207): GJ664_RS06400 (WP_011374188.1, 169 aa)
  (1) cytidine(34) in tRNA + S-adenosyl-L-methionine = 2'-O-methylcytidine(34) in tRNA + S-adenosyl-L-homocysteine + H(+). (2) 5-carboxymethylaminomethyluridine(34) in tRNA(Leu) + S-adenosyl-L-methionine = 5-carboxymethylaminomethyl-2'-O-methyluridine(34) in tRNA(Leu) + S-adenosyl-L-homocysteine + H(+)
- TrmN6, tRNA1(Val) A37 N6-methylase TrmN6 (COG4123; EC 2.1.1.223): GJ664_RS00595 (WP_056947085.1, 247 aa)
  adenosine(37) in tRNA1(Val) + S-adenosyl-L-methionine = N(6)-methyladenosine(37) in tRNA1(Val) + S-adenosyl-L-homocysteine + H(+)
- Trm14, tRNA-G6 N2-methylase Trm14 (COG0116; EC 2.1.1.256): GJ664_RS08575 (WP_011374623.1, 383 aa)
  guanosine(6) in tRNA + S-adenosyl-L-methionine = N(2)-methylguanosine(6) in tRNA + S-adenosyl-L-homocysteine + H(+)
- TruA, tRNA-U38,U39,U40 pseudouridine synthase TruA (COG0101; EC 5.4.99.12): GJ664_RS02900 (WP_016265709.1, 249 aa)
  uridine(38/39/40) in tRNA = pseudouridine(38/39/40) in tRNA
- TruB, tRNA-U55 pseudouridine synthase TruB (COG0130; EC 5.4.99.25): GJ664_RS00415 (WP_025016347.1, 305 aa)
  uridine(55) in tRNA = pseudouridine(55) in tRNA
Not found in this genome: MiaB (COG0621), MiaE (COG4445), TcdA (COG1179), Bud32 (COG3642), Pcc1 (COG2892), Trm11 (COG1041), MnmC (COG4121), QueC (COG0603), QueD (COG0720), QueFC (COG0780), CCA1 (COG1746), Cgi121 (COG1617), Gcd14 (COG2519), Pus10 (COG1258), SEN2 (COG1676), SelU (COG2603), Tan1 (COG1818), Thg1 (COG4021), TiaS (COG1571), TmcA (COG1444), Trl1 (COG5324), Trm5 (COG2520), Trm7 (COG0293), TrmJ (COG0565), Dcm (COG0270), CmoB (COG0500), CmoM (COG2227), TrmO (COG1720), TrmR (COG4122), TrmY (COG1901), Trm1 (COG1867), Trm10 (COG2419), TruD (COG0585), Tyw1 (COG0731), Tyw3 (COG1590),  (COG2117)

Pathway or system: tRNA modification.
